A KEGG organism pathway
Organism: Phaeobacter sp. G2 (Prokaryotes > Bacteria > Alphaproteobacteria > Phaeobacter)
Genes are placed on KEGG's reference pathway by orthology. The organism may not use every step.

Reaction sequence 1:
(1) L-Tyrosine <=> 3-(4-Hydroxyphenyl)pyruvate. L-Tyrosine + 2-Oxoglutarate <=> 3-(4-Hydroxyphenyl)pyruvate + L-Glutamate (R00734, EC 2.6.1.1, 2.6.1.9). Catalysed by aspartate aminotransferase: N1037_14375, N1037_22875; aspartate aminotransferase: N1037_16810, N1037_18670; histidinol-phosphate aminotransferase: N1037_15835, hisC (N1037_16530).
(2) 3-(4-Hydroxyphenyl)pyruvate => Homogentisate. 3-(4-Hydroxyphenyl)pyruvate + Oxygen <=> Homogentisate + CO2 (R02521, EC 1.13.11.27). Catalysed by 4-hydroxyphenylpyruvate dioxygenase: hppD (N1037_08345).
(3) Homogentisate => 4-Maleylacetoacetate. Homogentisate + Oxygen <=> 4-Maleylacetoacetate (R02519, EC 1.13.11.5). Catalysed by homogentisate 1,2-dioxygenase: hmgA (N1037_02360).
(4) 4-Maleylacetoacetate <=> 4-Fumarylacetoacetate (R03181, EC 5.2.1.2). Catalysed by maleylacetoacetate isomerase: maiA (N1037_02330), maiA (N1037_21110).
(5) 4-Fumarylacetoacetate => Acetoacetate + Fumarate. Acetoacetate + Fumarate <=> 4-Fumarylacetoacetate + H2O (R01364, EC 3.7.1.2). Catalysed by fumarylacetoacetase: fahA (N1037_02355).

Reaction sequence 2 (genes listed for only part of it):
(1) 3,4-Dihydroxyphenylacetate <=> 2-Hydroxy-5-carboxymethylmuconate semialdehyde. 3,4-Dihydroxyphenylacetate + Oxygen <=> 2-Hydroxy-5-carboxymethylmuconate semialdehyde (R03303, EC 1.13.11.15). Catalysed by 3,4-dihydroxyphenylacetate 2,3-dioxygenase: hpaD (N1037_22345).
(2) 2-Hydroxy-5-carboxymethylmuconate semialdehyde <=> 5-Carboxymethyl-2-hydroxymuconate. 2-Hydroxy-5-carboxymethylmuconate semialdehyde + NAD+ + H2O <=> 5-Carboxymethyl-2-hydroxymuconate + NADH + H+ (R04418, EC 1.2.1.60). Catalysed by 5-carboxymethyl-2-hydroxymuconic-semialdehyde dehydrogenase: hpaE (N1037_22340).
(3) 5-Carboxymethyl-2-hydroxymuconate <=> 5-Carboxy-2-oxohept-3-enedioate (R04379, EC 5.3.3.10). Catalysed by 5-carboxymethyl-2-hydroxymuconate isomerase: N1037_22335.
(4) 5-Carboxy-2-oxohept-3-enedioate => 2-Hydroxyhepta-2,4-dienedioate. Reaction R04380. No gene is listed for this step.
(5) 2-Hydroxyhepta-2,4-dienedioate <=> 2-Oxohept-3-enedioate. Reaction R04134. No gene is listed for this step.

Further reactions:
* 3,4-Dihydroxy-L-phenylalanine => Dopamine. 3,4-Dihydroxy-L-phenylalanine <=> Dopamine + CO2 (R02080, EC 4.1.1.28). Catalysed by aromatic-L-amino-acid/L-tryptophan decarboxylase: N1037_02260.
* L-Tyrosine => Tyramine. L-Tyrosine <=> Tyramine + CO2 (R00736, EC 4.1.1.28). Catalysed by aromatic-L-amino-acid/L-tryptophan decarboxylase: N1037_02260.
* 2,5-Dihydroxybenzoate => Maleylpyruvate. 2,5-Dihydroxybenzoate + Oxygen <=> Maleylpyruvate (R02656, EC 1.13.11.4). Catalysed by gentisate 1,2-dioxygenase: N1037_21115.
* Maleylpyruvate <=> 3-Fumarylpyruvate (R03868, EC 5.2.1.4). Catalysed by maleylpyruvate isomerase: N1037_21120.
* 3-Fumarylpyruvate => Pyruvate + Fumarate. 3-Fumarylpyruvate + H2O <=> Fumarate + Pyruvate (R01085, EC 3.7.1.20). Catalysed by fumarylpyruvate hydrolase: N1037_01740, N1037_21100.
* 2-Hydroxyhepta-2,4-dienedioate => 2,4-Dihydroxyhept-2-enedioate. 2-Hydroxyhepta-2,4-dienedioate + H2O <=> 2,4-Dihydroxyhept-2-enedioate (R06897, EC 4.2.1.-). Catalysed by 2-oxo-hept-3-ene-1,7-dioate hydratase: hpaH (N1037_22355).
* Succinate semialdehyde => Succinate. Succinate semialdehyde + NAD+ + H2O <=> Succinate + NADH + H+ (R00713, EC 1.2.1.16). Catalysed by succinate-semialdehyde dehydrogenase / glutarate-semialdehyde dehydrogenase: N1037_18750, N1037_19100, N1037_21175, N1037_21365.
* Succinate semialdehyde => Succinate. Succinate semialdehyde + NADP+ + H2O <=> Succinate + NADPH + H+ (R00714, EC 1.2.1.16, 1.2.1.79). Catalysed by succinate-semialdehyde dehydrogenase / glutarate-semialdehyde dehydrogenase: N1037_18750, N1037_19100, N1037_21175, N1037_21365.
* 2-Oxohept-3-enedioate => 2,4-Dihydroxyhept-2-enedioate. 2-Oxohept-3-enedioate + H2O <=> 2,4-Dihydroxyhept-2-enedioate (R04132, EC 4.2.1.-). Catalysed by 2-oxo-hept-3-ene-1,7-dioate hydratase: hpaH.
* 3,4-Dihydroxyphenylethyleneglycol <=> 3,4-Dihydroxymandelaldehyde. 3,4-Dihydroxyphenylethyleneglycol + NAD+ <=> 3,4-Dihydroxymandelaldehyde + NADH + H+ (R04880, EC 1.1.1.1). Catalysed by alcohol dehydrogenase: N1037_16815; S-(hydroxymethyl)glutathione dehydrogenase / alcohol dehydrogenase: N1037_17050.

This pathway is Tyrosine metabolism - Phaeobacter sp. G2.
KEGG pathway phae00350
Class: Metabolism > Amino acid metabolism
